Gluconeogenesis in Priestia aryabhattai K13

Genome GCF_002688605.1 (Bacilli); 4 of 6 orthologous groups present.

- PpsA, Phosphoenolpyruvate synthase/pyruvate phosphate dikinase (COG0574; EC 2.7.9.1;EC 2.7.9.2): CR091_RS08030 (WP_099330798.1, 837 aa), CR091_RS08965 (WP_033578689.1, 868 aa)
  pyruvate + phosphate + ATP = phosphoenolpyruvate + AMP + diphosphate + H(+); pyruvate + ATP + H2O = phosphoenolpyruvate + AMP + phosphate + 2 H(+)
- PckA, Phosphoenolpyruvate carboxykinase, ATP-dependent (COG1866; EC 4.1.1.49): CR091_RS23800 (WP_028411848.1, 529 aa)
  oxaloacetate + ATP = phosphoenolpyruvate + ADP + CO2
- FbpC, Fructose-1,6-bisphosphatase (COG3855; EC 3.1.3.11): CR091_RS16820 (WP_098999211.1, 642 aa)
  beta-D-fructose 1,6-bisphosphate + H2O = beta-D-fructose 6-phosphate + phosphate
- SuhB, Archaeal fructose-1,6-bisphosphatase (COG0483; EC 3.1.3.11): CR091_RS06735 (WP_014460992.1, 268 aa)
  beta-D-fructose 1,6-bisphosphate + H2O = beta-D-fructose 6-phosphate + phosphate
Not found in this genome: PckG (COG1274), Fbp (COG0158)
